Organism: Allobogoriella caseilytica. Proteins placed by automatic annotation (unreviewed entries).

Sub-pathway: UDP-alpha-D-glucuronate from UDP-alpha-D-glucose
Step 1 of 1: UDP-glucose 6-dehydrogenase (EC 1.1.1.22). Genes: EDD31_1732 (A0A3N2BDP4)
  UDP-alpha-D-glucose + 2 NAD(+) + H2O = UDP-alpha-D-glucuronate + 2 NADH + 3 H(+) [RHEA:23596]

Pathway: UDP-alpha-D-glucuronate biosynthesis (nucleotide-sugar biosynthesis) in Allobogoriella caseilytica.
